D-ribose degradation in Paracoccus tegillarcae

Class: Carbohydrate metabolism. Proteins placed by automatic annotation (unreviewed entries).

Sub-pathway: D-ribose 5-phosphate from beta-D-ribopyranose
Step 2 of 2: ribokinase (EC 2.7.1.15). Genes: rbsK (CUV01_08895, A0A2K9EEU7)
  D-ribose + ATP = D-ribose 5-phosphate + ADP + H(+) [RHEA:13697]
